KDO(2)-lipid A biosynthesis in Helicobacter jaachi

Class: Glycolipid biosynthesis. Proteins placed by automatic annotation (unreviewed entries).

Other members. Genes: acpP (LS71_004895, A0A4U8TAP3)
